Arginine and proline metabolism - Janthinobacterium agaricidamnosum
KEGG pathway jag00330
Organism: Janthinobacterium agaricidamnosum (Prokaryotes > Bacteria > Betaproteobacteria > Janthinobacterium)
Projected from a reference pathway through KEGG orthologs, so not all of it need apply to this organism.
Class: Metabolism > Amino acid metabolism

## Arginine succinyltransferase pathway, arginine => glutamate (module M00879, complete in this genome)
(1) L-Arginine => N2-Succinyl-L-arginine. Succinyl-CoA + L-Arginine <=> CoA + N2-Succinyl-L-arginine (R00832, EC 2.3.1.109). Catalysed by arginine N-succinyltransferase: astA (GJA_308), astA (GJA_309).
(2) N2-Succinyl-L-arginine => N2-Succinyl-L-ornithine. N2-Succinyl-L-arginine + 2 H2O <=> N2-Succinyl-L-ornithine + CO2 + 2 Ammonia (R04189, EC 3.5.3.23). Catalysed by succinylarginine dihydrolase: astB (GJA_311).
(3) N2-Succinyl-L-ornithine => N-Succinyl-L-glutamate 5-semialdehyde. N2-Succinyl-L-ornithine + 2-Oxoglutarate <=> N-Succinyl-L-glutamate 5-semialdehyde + L-Glutamate (R04217, EC 2.6.1.81). Catalysed by succinylornithine aminotransferase: astC (GJA_307).
(4) N-Succinyl-L-glutamate 5-semialdehyde => N-Succinyl-L-glutamate. N-Succinyl-L-glutamate 5-semialdehyde + NAD+ + H2O <=> N-Succinyl-L-glutamate + NADH + H+ (R05049, EC 1.2.1.71). Catalysed by succinylglutamic semialdehyde dehydrogenase: astD (GJA_310).
(5) N-Succinyl-L-glutamate => L-Glutamate. N-Succinyl-L-glutamate + H2O <=> L-Glutamate + Succinate (R00411, EC 3.5.1.96). Catalysed by succinylglutamate desuccinylase: astE (GJA_313).

## Proline biosynthesis, glutamate => proline (module M00015, complete in this genome)
(1) L-Glutamate => L-Glutamyl 5-phosphate. ATP + L-Glutamate <=> ADP + L-Glutamyl 5-phosphate (R00239, EC 2.7.2.11). Catalysed by glutamate 5-kinase: proB (GJA_4365).
(2) L-Glutamyl 5-phosphate => L-Glutamate 5-semialdehyde. L-Glutamate 5-semialdehyde + Orthophosphate + NADP+ <=> L-Glutamyl 5-phosphate + NADPH + H+ (R03313, EC 1.2.1.41). Catalysed by glutamate-5-semialdehyde dehydrogenase: proA (GJA_407).
(3) L-Glutamate 5-semialdehyde <=> (S)-1-Pyrroline-5-carboxylate. L-Glutamate 5-semialdehyde <=> (S)-1-Pyrroline-5-carboxylate + H2O (R03314). Non-enzymatic.
(4) (S)-1-Pyrroline-5-carboxylate <=> L-Proline. L-Proline + NADP+ <=> (S)-1-Pyrroline-5-carboxylate + NADPH + H+ (R01251, EC 1.5.1.2). Catalysed by pyrroline-5-carboxylate reductase: proC (GJA_4542).

## Proline degradation, proline => glutamate (module M00970, complete in this genome)
(1) L-Proline => (S)-1-Pyrroline-5-carboxylate. L-Proline + Quinone <=> (S)-1-Pyrroline-5-carboxylate + Hydroquinone (R01253, EC 1.5.5.2). Catalysed by proline dehydrogenase: GJA_363; RHH-type transcriptional regulator, proline utilization regulon repressor / proline dehydrogenase / delta 1-pyrroline-5-carboxylate dehydrogenase: putA (GJA_5279).
(2) (S)-1-Pyrroline-5-carboxylate <=> L-Glutamate 5-semialdehyde. L-Glutamate 5-semialdehyde <=> (S)-1-Pyrroline-5-carboxylate + H2O (R03314). Non-enzymatic.
(3) L-Glutamate 5-semialdehyde => L-Glutamate. L-Glutamate 5-semialdehyde + NADP+ + H2O <=> L-Glutamate + NADPH + H+ (R13148, EC 1.2.1.88). Catalysed by RHH-type transcriptional regulator, proline utilization regulon repressor / proline dehydrogenase / delta 1-pyrroline-5-carboxylate dehydrogenase: putA.

## Polyamine biosynthesis, arginine => agmatine => putrescine => spermidine (module M00133, partly present)
(1) L-Arginine => Agmatine. L-Arginine <=> Agmatine + CO2 (R00566, EC 4.1.1.19). Catalysed by arginine decarboxylase: GJA_2215.
(2) Agmatine => Putrescine. Reaction R01157. No gene is listed for this step.
(3) New starting compound: S-Adenosyl-L-methionine => S-Adenosylmethioninamine. Reaction R00178. No gene is listed for this step.
(4) S-Adenosylmethioninamine + Putrescine => Spermidine. S-Adenosylmethioninamine + Putrescine <=> 5'-Methylthioadenosine + Spermidine (R01920, EC 2.5.1.16). Catalysed by spermidine synthase: GJA_3226.

## GABA biosynthesis, eukaryotes, putrescine => GABA (module M00135, partly present)
(1) Putrescine => N-Acetylputrescine. Reaction R01156. No gene is listed for this step.
(2) N-Acetylputrescine => N4-Acetylaminobutanal. N-Acetylputrescine + H2O + Oxygen <=> N4-Acetylaminobutanal + Ammonia + Hydrogen peroxide (R04025, EC 1.4.3.4). Catalysed by monoamine oxidase: GJA_1708, GJA_3069.
(3) N4-Acetylaminobutanal => 4-Acetamidobutanoate. N4-Acetylaminobutanal + NAD+ + H2O <=> 4-Acetamidobutanoate + NADH + H+ (R05050, EC 1.2.1.3). Catalysed by aldehyde dehydrogenase (NAD+): GJA_1858, ALDH3A2 (GJA_2363), GJA_2759, GJA_4413.
(4) 4-Acetamidobutanoate => 4-Aminobutanoate. Reaction R01987. No gene is listed for this step.

## Further reactions
* (S)-1-Pyrroline-5-carboxylate <=> L-Proline. L-Proline + NAD+ <=> (S)-1-Pyrroline-5-carboxylate + NADH + H+ (R01248, EC 1.5.1.2). Catalysed by pyrroline-5-carboxylate reductase: proC.
* 4-Guanidinobutanamide => 4-Guanidinobutanoate. 4-Guanidinobutanamide + H2O <=> 4-Guanidinobutanoate + Ammonia (R03180, EC 3.5.1.4). Catalysed by amidase: GJA_166.
* 4-Guanidinobutanal => 4-Guanidinobutanoate. 4-Guanidinobutanal + NAD+ + H2O <=> 4-Guanidinobutanoate + NADH + H+ (R03177, EC 1.2.1.54). Catalysed by 4-guanidinobutyraldehyde dehydrogenase / NAD-dependent aldehyde dehydrogenase: GJA_494.
* 4-Aminobutyraldehyde => 4-Aminobutanoate. 4-Aminobutyraldehyde + NADP+ + H2O <=> 4-Aminobutanoate + NADPH + H+ (R01986, EC 1.2.1.3). Catalysed by aldehyde dehydrogenase (NAD+): GJA_1858, ALDH3A2, GJA_2759, GJA_4413.
* 4-Aminobutyraldehyde => 4-Aminobutanoate. 4-Aminobutyraldehyde + NAD+ + H2O <=> 4-Aminobutanoate + NADH + H+ (R02549, EC 1.2.1.3, 1.2.1.-). Catalysed by aldehyde dehydrogenase (NAD+): GJA_1858, ALDH3A2, GJA_2759, GJA_4413; 4-guanidinobutyraldehyde dehydrogenase / NAD-dependent aldehyde dehydrogenase: GJA_494.
* Putrescine => 4-Aminobutyraldehyde. Putrescine + Pyruvate <=> 4-Aminobutyraldehyde + L-Alanine (R08714, EC 2.6.1.113). Catalysed by putrescine---pyruvate transaminase: GJA_490.
* Creatinine <=> Creatine. Creatinine + H2O <=> Creatine (R01884, EC 3.5.2.10). Catalysed by creatinine amidohydrolase: GJA_5138.
* Creatinine => N-Methylhydantoin. Creatinine + H2O <=> N-Methylhydantoin + Ammonia (R02922, EC 3.5.4.21). Catalysed by cytosine/creatinine deaminase: codA (GJA_1058).
* L-Glutamate 5-semialdehyde => L-Glutamate. L-Glutamate 5-semialdehyde + NAD+ + H2O <=> L-Glutamate + NADH + H+ (R00245, EC 1.2.1.88). Catalysed by RHH-type transcriptional regulator, proline utilization regulon repressor / proline dehydrogenase / delta 1-pyrroline-5-carboxylate dehydrogenase: putA.
* (S)-1-Pyrroline-5-carboxylate => L-Glutamate. (S)-1-Pyrroline-5-carboxylate + NAD+ + 2 H2O <=> L-Glutamate + NADH + H+ (R00707, EC 1.2.1.88). Catalysed by RHH-type transcriptional regulator, proline utilization regulon repressor / proline dehydrogenase / delta 1-pyrroline-5-carboxylate dehydrogenase: putA.
* L-1-Pyrroline-3-hydroxy-5-carboxylate => Hydroxyproline. Hydroxyproline + NAD+ <=> L-1-Pyrroline-3-hydroxy-5-carboxylate + NADH + H+ (R03291, EC 1.5.1.2). Catalysed by pyrroline-5-carboxylate reductase: proC.
* L-1-Pyrroline-3-hydroxy-5-carboxylate => Hydroxyproline. Hydroxyproline + NADP+ <=> L-1-Pyrroline-3-hydroxy-5-carboxylate + NADPH + H+ (R03293, EC 1.5.1.2). Catalysed by pyrroline-5-carboxylate reductase: proC.
* L-4-Hydroxyglutamate semialdehyde => L-erythro-4-Hydroxyglutamate. L-erythro-4-Hydroxyglutamate + NADH + H+ <=> L-4-Hydroxyglutamate semialdehyde + NAD+ + H2O (R05051, EC 1.2.1.88). Catalysed by RHH-type transcriptional regulator, proline utilization regulon repressor / proline dehydrogenase / delta 1-pyrroline-5-carboxylate dehydrogenase: putA.
* L-1-Pyrroline-3-hydroxy-5-carboxylate => L-erythro-4-Hydroxyglutamate. L-1-Pyrroline-3-hydroxy-5-carboxylate + NAD+ + 2 H2O <=> L-erythro-4-Hydroxyglutamate + NADH + H+ (R04444, EC 1.2.1.88). Catalysed by RHH-type transcriptional regulator, proline utilization regulon repressor / proline dehydrogenase / delta 1-pyrroline-5-carboxylate dehydrogenase: putA.
* L-1-Pyrroline-3-hydroxy-5-carboxylate => L-erythro-4-Hydroxyglutamate. L-1-Pyrroline-3-hydroxy-5-carboxylate + NADP+ + 2 H2O <=> L-erythro-4-Hydroxyglutamate + NADPH + H+ (R04445, EC 1.2.1.88). Catalysed by RHH-type transcriptional regulator, proline utilization regulon repressor / proline dehydrogenase / delta 1-pyrroline-5-carboxylate dehydrogenase: putA.
* Peptide => L-Proline. Peptide + H2O <=> L-Proline + Peptide (R00135, EC 3.4.11.5). Catalysed by proline iminopeptidase: fpaP (GJA_2512), pip (GJA_5163).

## Modules complete in this genome
* Proline biosynthesis, glutamate => proline (M00015)
* Arginine succinyltransferase pathway, arginine => glutamate (M00879)
* Proline degradation, proline => glutamate (M00970)
